Organism: Rosa chinensis
Source: RchinensisCyc enzyme list, placed on PMN pathways by enzyme name (computationally predicted pathway/genome database)

Steps:
1. a phytochelatin + glutathione => a phytochelatin + glycine (EC 2.3.2.15)
   enzyme: phytochelatin synthase, encoded by RcHm_v2.0_Chr2g0115961, RcHm_v2.0_Chr6g0287391, RcHm_v2.0_Chr6g0287501, RcHm_v2.0_Chr6g0287511, RcHm_v2.0_Chr6g0287521, RcHm_v2.0_Chr5g0064951, RcHm_v2.0_Chr2g0092341, RcHm_v2.0_Chr2g0139001, RcHm_v2.0_Chr1g0323641

Genes (9): RcHm_v2.0_Chr2g0115961, RcHm_v2.0_Chr6g0287391, RcHm_v2.0_Chr6g0287501, RcHm_v2.0_Chr6g0287511, RcHm_v2.0_Chr6g0287521, RcHm_v2.0_Chr5g0064951, RcHm_v2.0_Chr2g0092341, RcHm_v2.0_Chr2g0139001, RcHm_v2.0_Chr1g0323641

This is the pathway phytochelatins biosynthesis

Identifier: PWY-6745
Synonyms: biosynthesis of heavy metal-binding ligands
Pathway class: Detoxification
Evidence in the reference record: computational

Summary (from the reference record of this pathway):
Phytochelatins are oligomers of glutathione that function as metal chelators and are vital for heavy metal detoxification by organisms [PMID 19224399]. They are widely distributed among living organisms including fungi, algae, nematodes and higher plants. Phytochelatins are formed by the action of the enzyme phytochelatin synthase [PMID 21369921]. The enzyme mechanism has been studied in detail and it appears that the substrate is glutathione molecules with blocked thiol groups. Increase in the amount of heavy metals leads to glutathione being blocked, which in turn results in increased phytochelatin synthase activity in the cells [PMID 19067014, 19017114]. In higher plants the phytochelatins are transported to the vacuoles for the sequestering of metal ions away from proteins in the cytosol.
